A KEGG organism pathway
Organism: Aeromonas bestiarum (Prokaryotes > Bacteria > other Gammaproteobacteria > Aeromonas)
Derived from the reference map by orthology, which does not show that the pathway is active here.

## Interactions and regulation (reference wiring, genes placed by orthology)
IU367_05355 [qseC] activates IU367_05360 [qseB], IU367_00080 [kdpE] and IU367_20485 [glrR] by phosphorylation.
IU367_20495 [glrK] activates IU367_20485 [glrR] by phosphorylation.
luxS is linked to R-THMF (relation type not given).
crp induces expression of zur.

## Genes
luxS (IU367_18230): S-ribosylhomocysteine lyase [K07173; EC 4.4.1.21]
hfq (IU367_17055): RNA chaperone Hfq [K03666]
hfq (IU367_18855): RNA chaperone Hfq [K03666]
IU367_03730: TetR/AcrR family transcriptional regulator [K10913]
IU367_06915: anthranilate synthase component 1 [K01657; EC 4.1.3.27]
IU367_06910: aminodeoxychorismate/anthranilate synthase component II [K01658; EC 4.1.3.27]
IU367_15440: M23 family metallopeptidase [K08642; EC 3.4.24.-]
IU367_06550: 3-deoxy-7-phosphoheptulonate synthase [K01626; EC 2.5.1.54]
IU367_08010: 3-deoxy-7-phosphoheptulonate synthase [K01626; EC 2.5.1.54]
aroG (IU367_12365): 3-deoxy-7-phosphoheptulonate synthase AroG [K01626; EC 2.5.1.54]
IU367_13690: 3-deoxy-7-phosphoheptulonate synthase [K01626; EC 2.5.1.54]
IU367_05355: sensor histidine kinase N-terminal domain-containing protein [K07645; EC 2.7.13.3]
IU367_05360: response regulator [K07666]
IU367_20495: HAMP domain-containing histidine kinase [K07711; EC 2.7.13.3]
IU367_20485: sigma 54-interacting transcriptional regulator [K07715]
IU367_00080: response regulator [K07667]
IU367_17300: aminotransferase class V-fold PLP-dependent enzyme [K01580; EC 4.1.1.15]
IU367_18940: ABC transporter substrate-binding protein [K02055]
IU367_20130: extracellular solute-binding protein [K02055]
IU367_18955: ABC transporter permease [K02053]
IU367_20145: ABC transporter permease subunit [K02053]
IU367_18950: ABC transporter permease [K02054]
IU367_20140: ABC transporter permease subunit [K02054]
IU367_18945: ABC transporter ATP-binding protein [K02052]
IU367_20150: ABC transporter ATP-binding protein [K02052]
IU367_21425: branched-chain amino acid ABC transporter substrate-binding protein [K01999]
livH (IU367_21430): high-affinity branched-chain amino acid ABC transporter permease LivH [K01997]
IU367_21435: high-affinity branched-chain amino acid ABC transporter permease LivM [K01998]
livG (IU367_21440): high-affinity branched-chain amino acid ABC transporter ATP-binding protein LivG [K01995]
IU367_21445: ATP-binding cassette domain-containing protein [K01996]
IU367_13655: proprotein convertase P-domain-containing protein [K20274]
IU367_09310: AMP-binding protein [K01897; EC 6.2.1.3]
fadD (IU367_11265): long-chain-fatty-acid--CoA ligase FadD [K01897; EC 6.2.1.3]
IU367_18115: long-chain fatty acid--CoA ligase [K01897; EC 6.2.1.3]
crp (IU367_16775): cAMP-activated global transcriptional regulator CRP [K10914]
zur (IU367_03150): zinc uptake transcriptional repressor Zur [K09823]
ribA (IU367_12865): GTP cyclohydrolase II [K01497; EC 3.5.4.25]
ribD (IU367_04725): bifunctional diaminohydroxyphosphoribosylaminopyrimidine deaminase/5-amino-6-(5-phosphoribosylamino)uracil reductase RibD [K11752; EC 3.5.4.26, 1.1.1.193]
IU367_06975: efflux transporter outer membrane subunit [K18139]
IU367_03230: oligopeptide ABC transporter substrate-binding protein OppA [K15580]
IU367_07275: peptide ABC transporter substrate-binding protein [K15580]
IU367_08635: oligopeptide ABC transporter substrate-binding protein OppA [K15580]
IU367_12265: peptide ABC transporter substrate-binding protein [K15580]
oppB (IU367_08640): oligopeptide ABC transporter permease OppB [K15581]
oppC (IU367_08645): oligopeptide ABC transporter permease OppC [K15582]
IU367_08650: ABC transporter ATP-binding protein [K15583]
oppF (IU367_08660): murein tripeptide/oligopeptide ABC transporter ATP binding protein OppF [K10823]
IU367_04765: ABC transporter substrate-binding protein [K02035]
IU367_06010: ABC transporter substrate-binding protein [K02035]
IU367_12690: ABC transporter substrate-binding protein [K02035]
IU367_04770: ABC transporter permease [K02033]
IU367_06005: ABC transporter permease [K02033]
IU367_12685: ABC transporter permease [K02033]
IU367_04775: ABC transporter permease [K02034]
IU367_06000: ABC transporter permease [K02034]
IU367_12680: ABC transporter permease [K02034]
IU367_04245: ABC transporter ATP-binding protein [K02031]
IU367_04760: ABC transporter ATP-binding protein [K02031, K02032]
IU367_05995: ABC transporter ATP-binding protein [K02031]
IU367_12675: ATP-binding cassette domain-containing protein [K02031]
IU367_04250: dipeptide ABC transporter ATP-binding protein [K02032]
IU367_12670: ATP-binding cassette domain-containing protein [K02032]
yidC (IU367_21870): membrane protein insertase YidC [K03217]
secE (IU367_20380): preprotein translocase subunit SecE [K03073]
secG (IU367_04845): preprotein translocase subunit SecG [K03075]
secY (IU367_01275): preprotein translocase subunit SecY [K03076]
yajC (IU367_13220): preprotein translocase subunit YajC [K03210]
secA (IU367_19575): preprotein translocase subunit SecA [K03070; EC 7.4.2.8]
ftsY (IU367_01500): signal recognition particle-docking protein FtsY [K03110]
secB (IU367_01105): protein-export chaperone SecB [K03071]
ffh (IU367_18410): signal recognition particle protein [K03106; EC 3.6.5.4]
IU367_08795: HBL/NHE enterotoxin family protein [K11034]

## Compounds on the reference map, across all species
Oxygen; Orthophosphate; Sulfate; Succinate semialdehyde; 4-Aminobutanoate; L-Noradrenaline; L-Adrenaline; L-Fucose; N-Butyryl-L-homoserine lactone; N-(3-Oxooctanoyl)homoserine lactone; N-Heptanoylhomoserine lactone; N-(3-Hydroxy-7-cis-tetradecenoyl)homoserine lactone; 2-Heptyl-3-hydroxy-quinolone; AI-2; 3',5'-Cyclic diGMP; CAI-1; N-Acyl-L-homoserine lactone; cis-11-Methyl-2-dodecenoic acid; 2-Heptyl-4(1H)-quinolone; N-(4-Coumaroyl)-L-homoserine lactone; (4S)-4-Hydroxy-5-phosphooxypentane-2,3-dione; N-(3-Hydroxybutanoyl)-L-homoserine lactone; N-Hexanoyl-L-homoserine lactone; N-(3-Oxohexanoyl)-L-homoserine lactone; N-Octanoyl-L-homoserine lactone; N-3-Hydroxyoctanoyl-L-homoserine lactone; N-3-Oxo-dodecanoyl-L-homoserine lactone; cis-2-Dodecenoic acid; AIP-1; CSP; CSP; Blp; SHP2; SHP3; cCF10; iCF10; cAD1; iAD1; ComX pheromone; PhrA pentapeptide; PhrC pentapeptide; PhrE pentapeptide; PhrF pentapeptide; PhrG pentapeptide; PhrH pentapeptide; PhrK pentapeptide; NprX peptide; PapR peptide; AIP-2; AIP-3; AIP-4; AgrD peptide; AgrD1 peptide; GBAP; R-THMF

The pathway described above: Quorum sensing - Aeromonas bestiarum
KEGG pathway abes02024
Class: Cellular Processes > Cellular community - prokaryotes

Quorum sensing (QS) is a regulatory system that allows bacteria to share information about cell density and adjust gene expression accordingly. All QS bacteria produce and release chemical signal molecules called autoinducers (AIs) that increase in concentration as a function of cell density. The most commonly studied AIs belong to one of the following three categories: acylated homoserine lactones, also referred to as AI-1, used by Gram-negative bacteria; peptide signals, used by Gram-positive bacteria; and AI-2, used by both Gram-negative and Gram-positive bacteria. QS can be divided into at least 4 steps: production of AIs by the bacterial cell; release of AIs, either actively or passively, into the surrounding environment; recognition of AIs by specific receptors; and leading to changes in gene regulation once they exceed a threshold concentration. The processes controlled by QS include virulence, competence, conjugation, antibiotic production, motility, sporulation, and biofilm formation.

## Related pathways
Flagellar assembly
